Glycine biosynthesis in [Pasteurella] mairii

Class: Amino-acid biosynthesis. Proteins placed by automatic annotation (unreviewed entries).

Sub-pathway: glycine from L-serine
Step 1 of 1: glycine hydroxymethyltransferase (EC 2.1.2.1). Genes: glyA (NCTC10699_01316, A0A379B5Z2)
  (6R)-5,10-methylene-5,6,7,8-tetrahydrofolate + glycine + H2O = (6S)-5,6,7,8-tetrahydrofolate + L-serine [RHEA:15481]
